Organism: Sus scrofa

Inferred computationally, by protein orthology, from the curated human pathway; names of forms and residue numbers follow that pathway's proteins.

Steps, following the curated links (steps without a link are placed after those that make their inputs):

1. Association of Cyclin A:Cdk2 with Cdh1
Inputs: Cdh1:phospho-APC/C complex + CCNA:p-T160-CDK2
Outputs: Cyclin A:phospho-Cdk(Thr 160):Cdh1:phosho-APC/C complex
Location: nucleoplasm
Where:
  Cdh1:phospho-APC/C complex = complex of FZR1, phosphorylated anaphase promoting complex (APC/C)
  phosphorylated anaphase promoting complex (APC/C) = complex of ANAPC1, CDC27, CDC16, UBE2S, UBE2C, CDC23, UBE2D1, ANAPC2, CDC26, ANAPC4, ANAPC11, ANAPC5, ANAPC15, ANAPC7, UBE2E1, ANAPC16, ANAPC10
  CCNA:p-T160-CDK2 = complex of CCNA, p-T160-CDK2
  CCNA = any of CCNA1, CCNA2
  p-T160-CDK2: with O-phospho-L-threonine at 160
  Cyclin A:phospho-Cdk(Thr 160):Cdh1:phosho-APC/C complex = complex of Cdh1:phospho-APC/C complex, CCNA:p-T160-CDK2
PMID: 11340163
Follows, from another pathway: CAK-mediated phosphorylation of Cyclin A:Cdk2
Next: step 2

2. Phosphorylation of Cdh1 by Cyclin A:Cdk2
Inputs: ATP + Cyclin A:phospho-Cdk(Thr 160):Cdh1:phosho-APC/C complex
Outputs: ADP + Cyclin A:phospho-Cdk2(Thr 160):phospho-Cdh1:phospho-APC/C complex
Location: nucleoplasm
Catalyst: Cyclin A:phospho-Cdk(Thr 160):Cdh1:phosho-APC/C complex, cyclin-dependent protein serine/threonine kinase activity (active unit: p-T160-CDK2) (EC 2.7.11.22)
Where:
  Cyclin A:phospho-Cdk2(Thr 160):phospho-Cdh1:phospho-APC/C complex = complex of phospho-Cdh1:phospho-APC/C complex, CCNA:p-T160-CDK2
  phospho-Cdh1:phospho-APC/C complex = complex of p-FZR1, phosphorylated anaphase promoting complex (APC/C)
  p-FZR1: with phosphorylated residue
PMID: 10548110
Next: step 3
Leads on, in another pathway, to: Dephosphorylation of phospho-Cdh1

3. Dissociation of phospho-Cdh1 from the APC/C complex
Inputs: phospho-Cdh1:phospho-APC/C complex
Outputs: p-FZR1 + phosphorylated anaphase promoting complex (APC/C)
Location: nucleoplasm
PMID: 10548110

4. Association of Emi1 with Cdh1
Inputs: Cdh1 + FBXO5
Outputs: Emi1:Cdh1 complex
Location: nucleoplasm
Where:
  Cdh1 = any of p-FZR1, FZR1
  Emi1:Cdh1 complex = complex of Cdh1, FBXO5
PMID: 11988738
Next: Phosphorylation of Emi1
Leads on, in another pathway, to: Phosphorylation of the Emi1 DSGxxS degron by Cyclin B:Cdc2; Phosphorylation of the Emi1 DSGxxS degron by Plk1

5. Association of Emi1 with Cdc20
Inputs: FBXO5 + CDC20
Outputs: Emi1:Cdc20 complex
Location: nucleoplasm
Where:
  Emi1:Cdc20 complex = complex of FBXO5, CDC20
PMID: 11988738, 14743218
Next: Phosphorylation of Emi1
Leads on, in another pathway, to: Phosphorylation of the Emi1 DSGxxS degron by Cyclin B:Cdc2; Phosphorylation of the Emi1 DSGxxS degron by Plk1

6. Phosphorylation of Cdh1 by Cyclin B1:Cdc2
Inputs: ATP + FZR1
Outputs: ADP + p-FZR1
Location: nucleoplasm
Catalyst: CCNB1:p-T161-CDK1, cyclin-dependent protein serine/threonine kinase activity (EC 2.7.11.22)
Where:
  CCNB1:p-T161-CDK1 = complex of p-T161-CDK1, CCNB1
  p-T161-CDK1: with O-phospho-L-threonine at 161
PMID: 11598127
Follows, from another pathway: Dephosphorylation of nuclear Cyclin B1:phospho-Cdc2 (Thr 14, Tyr15) complexes by Cdc25 phosphatases
Leads on, in another pathway, to: Dephosphorylation of phospho-Cdh1

Participating genes (sub-pathways included) (29): ANAPC1, ANAPC10, ANAPC11, ANAPC15, ANAPC16, ANAPC2, ANAPC4, ANAPC5, ANAPC7, BUB1B, BUB3, CCNA1, CCNA2, CCNB1, CDC16, CDC20, CDC23, CDC26, CDC27, CDK1, CDK2, FBXO5, FZR1, MAD2L1, PLK1, UBE2C, UBE2D1, UBE2E1, UBE2S

These steps make up the pathway: Regulation of APC/C activators between G1/S and early anaphase
Reactome R-SSC-176408; GO: regulation of anaphase-promoting complex-dependent catabolic process (GO:1905784)

Part of: APC/C-mediated degradation of cell cycle proteins
Contains the pathways:
- Phosphorylation of Emi1
- Inhibition of the proteolytic activity of APC/C required for the onset of anaphase by mitotic spindle checkpoint components

PMID: 16508672, 12208841, 15678131, 10465783, 12049731